Organism: Candidatus Francisella endociliophora. Proteins placed by automatic annotation (unreviewed entries).

Sub-pathway: phenylpyruvate from prephenate
Step 1 of 1: prephenate dehydratase (EC 4.2.1.51). Genes: pheA (LO80_09320, A0A097ERF3)
  prephenate + H(+) = 3-phenylpyruvate + CO2 + H2O [RHEA:21648]

Pathway: L-phenylalanine biosynthesis (amino-acid biosynthesis) in Candidatus Francisella endociliophora.
